Organism: Macaca mulatta

Receptors in cell-cell communication lists:
ADIPOR1: listed by ConnectomeDB2025; inferred from the human pair; PMID 12802337
ADIPOR2: listed by ConnectomeDB2025; inferred from the human pair; PMID 12802337
CDH13: listed by ConnectomeDB2025; inferred from the human pair; PMID 15210937
LOC695533: listed by ConnectomeDB2025; inferred from the human pair; PMID 34403808

Ligand: ADIPOQ